# Pentose phosphate pathway - Taeniopygia guttata (zebra finch)
KEGG pathway tgu00030
Organism: Taeniopygia guttata (zebra finch) (Eukaryotes > Animals > Birds > Passeriformes)
Derived from the reference map by orthology, which does not show that the pathway is active here.
Class: Metabolism > Carbohydrate metabolism

The pentose phosphate pathway is a process of glucose turnover that produces NADPH as reducing equivalents and pentoses as essential parts of nucleotides. There are two different phases in the pathway. One is irreversible oxidative phase in which glucose-6P is converted to ribulose-5P by oxidative decarboxylation, and NADPH is generated. The other is reversible non-oxidative phase in which phosphorylated sugars are interconverted to generate xylulose-5P, ribulose-5P, and ribose-5P. Phosphoribosyl pyrophosphate (PRPP) formed from ribose-5P is an activated compound used in the biosynthesis of histidine and purine/pyrimidine nucleotides. This pathway map also shows the Entner-Doudoroff pathway where 6-P-gluconate is dehydrated and then cleaved into pyruvate and glyceraldehyde-3P.

## Pentose phosphate pathway (Pentose phosphate cycle) (module M00004, complete in this genome)
Step 1: beta-D-Glucose 6-phosphate => D-Glucono-1,5-lactone 6-phosphate. beta-D-Glucose 6-phosphate + NADP+ <=> D-Glucono-1,5-lactone 6-phosphate + NADPH + H+ (R02736, EC 1.1.1.363, 1.1.1.49). Catalysed by glucose-6-phosphate 1-dehydrogenase: G6PD (115492063); hexose-6-phosphate dehydrogenase: H6PD (100228049). Alternatively: beta-D-Glucose 6-phosphate + NAD+ <=> D-Glucono-1,5-lactone 6-phosphate + NADH + H+ (R10907, EC 1.1.1.363). Catalysed by glucose-6-phosphate 1-dehydrogenase: G6PD.
Step 2: D-Glucono-1,5-lactone 6-phosphate => 6-Phospho-D-gluconate. D-Glucono-1,5-lactone 6-phosphate + H2O <=> 6-Phospho-D-gluconate (R02035, EC 3.1.1.31). Catalysed by 6-phosphogluconolactonase: PGLS (100190055); hexose-6-phosphate dehydrogenase: H6PD.
Step 3: 6-Phospho-D-gluconate => D-Ribulose 5-phosphate. 6-Phospho-D-gluconate + NADP+ <=> D-Ribulose 5-phosphate + CO2 + NADPH + H+ (R01528, EC 1.1.1.44). Catalysed by 6-phosphogluconate dehydrogenase: PGD (100534626). Alternatively: 6-Phospho-D-gluconate + NAD+ <=> D-Ribulose 5-phosphate + CO2 + NADH + H+ (R10221, EC 1.1.1.343). Catalysed by 6-phosphogluconate dehydrogenase: PGD.
Step 4: D-Ribulose 5-phosphate <=> D-Xylulose 5-phosphate (R01529, EC 5.1.3.1). Catalysed by ribulose-phosphate 3-epimerase: RPE (100227197).
Step 5: From the product of step 3: D-Ribulose 5-phosphate <=> D-Ribose 5-phosphate. D-Ribose 5-phosphate <=> D-Ribulose 5-phosphate (R01056, EC 5.3.1.6). Catalysed by ribose 5-phosphate isomerase A: RPIA (100230152).
Step 6: D-Ribose 5-phosphate + D-Xylulose 5-phosphate <=> Sedoheptulose 7-phosphate + D-Glyceraldehyde 3-phosphate. Sedoheptulose 7-phosphate + D-Glyceraldehyde 3-phosphate <=> D-Ribose 5-phosphate + D-Xylulose 5-phosphate (R01641, EC 2.2.1.1). Catalysed by transketolase: TKT (100220154).
Step 7: Sedoheptulose 7-phosphate + D-Glyceraldehyde 3-phosphate <=> D-Erythrose 4-phosphate + D-Fructose 6-phosphate (R08575, EC 2.2.1.2). Catalysed by transaldolase: TALDO1 (100232597).
Step 8: D-Erythrose 4-phosphate + D-Xylulose 5-phosphate <=> D-Fructose 6-phosphate + D-Glyceraldehyde 3-phosphate. D-Fructose 6-phosphate + D-Glyceraldehyde 3-phosphate <=> D-Erythrose 4-phosphate + D-Xylulose 5-phosphate (R01067, EC 2.2.1.1). Catalysed by transketolase: TKT.
Step 9: D-Fructose 6-phosphate <=> alpha-D-Glucose 6-phosphate. alpha-D-Glucose 6-phosphate <=> D-Fructose 6-phosphate (R13199, EC 5.3.1.9). Catalysed by glucose-6-phosphate isomerase: GPI (100231122).
Step 10: alpha-D-Glucose 6-phosphate <=> beta-D-Glucose 6-phosphate (R02739, EC 5.3.1.9). Catalysed by glucose-6-phosphate isomerase: GPI.

## Further reactions
- D-Fructose 6-phosphate => D-Fructose 1,6-bisphosphate. ATP + D-Fructose 6-phosphate <=> ADP + D-Fructose 1,6-bisphosphate (R00756, EC 2.7.1.11). Catalysed by 6-phosphofructokinase 1: PFKL (100220560), PFKP (100229947), PFKM (101233004).
- D-Fructose 1,6-bisphosphate <=> D-Glyceraldehyde 3-phosphate. D-Fructose 1,6-bisphosphate <=> Glycerone phosphate + D-Glyceraldehyde 3-phosphate (R01068, EC 4.1.2.13). Catalysed by fructose-bisphosphate aldolase, class I: ALDOB (100227328), ALDOC (115497715).
- D-Ribose 5-phosphate <=> 5-Phospho-alpha-D-ribose 1-diphosphate. ATP + D-Ribose 5-phosphate <=> AMP + 5-Phospho-alpha-D-ribose 1-diphosphate (R01049, EC 2.7.6.1). Catalysed by ribose-phosphate pyrophosphokinase: PRPS1 (100228162), PRPS2 (100228882).
- D-Fructose 1,6-bisphosphate => D-Fructose 6-phosphate. D-Fructose 1,6-bisphosphate + H2O <=> D-Fructose 6-phosphate + Orthophosphate (R00762, EC 3.1.3.11). Catalysed by fructose-1,6-bisphosphatase I: FBP2 (100219012), FBP1 (100222802).
- alpha-D-Glucose 6-phosphate <=> beta-D-Fructose 6-phosphate (R02740, EC 5.3.1.9). Catalysed by glucose-6-phosphate isomerase: GPI.
- D-Gluconic acid => 6-Phospho-D-gluconate. ATP + D-Gluconic acid <=> ADP + 6-Phospho-D-gluconate (R01737, EC 2.7.1.12). Catalysed by gluconokinase: IDNK (100224913).
- D-Glucono-1,5-lactone => D-Gluconic acid. D-Glucono-1,5-lactone + H2O <=> D-Gluconic acid (R01519, EC 3.1.1.17). Catalysed by gluconolactonase: 100230413, RGN (100230441).
- D-Ribose <=> D-Ribose 5-phosphate. ATP + D-Ribose <=> ADP + D-Ribose 5-phosphate (R01051, EC 2.7.1.15). Catalysed by ribokinase: RBKS (100230521).
- alpha-D-Ribose 1-phosphate <=> D-Ribose 5-phosphate (R01057, EC 5.4.2.2, 5.4.2.7). Catalysed by phosphoglucomutase: PGM1 (100222163); phosphoglucomutase / phosphopentomutase: PGM2 (100221811).
- Sedoheptulose => Sedoheptulose 7-phosphate. ATP + Sedoheptulose <=> ADP + Sedoheptulose 7-phosphate (R01844, EC 2.7.1.14). Catalysed by sedoheptulokinase: SHPK (100217543).
- 2-Deoxy-D-ribose 1-phosphate <=> 2-Deoxy-D-ribose 5-phosphate (R02749, EC 5.4.2.7). Catalysed by phosphoglucomutase / phosphopentomutase: PGM2.
- 2-Deoxy-D-ribose 5-phosphate <=> D-Glyceraldehyde 3-phosphate. 2-Deoxy-D-ribose 5-phosphate <=> D-Glyceraldehyde 3-phosphate + Acetaldehyde (R01066, EC 4.1.2.4). Catalysed by deoxyribose-phosphate aldolase: DERA (100223088).
- Deoxyribose <=> 2-Deoxy-D-ribose 5-phosphate. 2-Deoxy-D-ribose 5-phosphate + ADP <=> Deoxyribose + ATP (R02750, EC 2.7.1.15). Catalysed by ribokinase: RBKS.

## Modules complete in this genome
- Pentose phosphate pathway (Pentose phosphate cycle) (M00004)
- PRPP biosynthesis, ribose-5P => PRPP (M00005)
- Pentose phosphate pathway, oxidative phase, glucose-6P => ribulose-5P (M00006)
- Pentose phosphate pathway, non-oxidative phase, fructose-6P => ribose-5P (M00007)
